Organism: Acer truncatum
Source: MapMan bin assignment (PLAZA 5.0)

Movement (7):
Atru.chr5.1828 Atru.chr4.1918 Atru.chr1.1992 Atru.chr9.2513 Atru.chr2.1057 Atru.chr11.531 Atru.chr5.272

Tobamovirus multiplication (7):
Atru.chr6.1767, Atru.chr1.2002, Atru.chr5.2334, Atru.chr3.1014, Atru.chr6.1763, Atru.chr11.1084, Atru.chr10.2186

Infection (3):
Atru.chr12.903, Atru.chr13.497, Atru.chr13.498

MapMan bin: External stimuli response > virus
Identifier: 26.11
Parent bin: External stimuli response
Child terms with annotated genes: External stimuli response > virus > virus movement (7); External stimuli response > virus > tobamovirus multiplication (7); External stimuli response > virus > virus infection (3)
